Organism: Erigeron canadensis
Source: MapMan bin assignment (PLAZA 5.0)

Genes assigned to this bin (1):
- ECA240G4062

MapMan bin: Cell cycle organisation > cell cycle control > regulation > MuvB/DREAM regulatory complexes > component TCX5/6
Identifier: 13.1.2.1.3
Parent bin: Cell cycle organisation > cell cycle control > regulation > MuvB/DREAM regulatory complexes
